L-proline biosynthesis in Rhodococcus (subgen. Prescottella) agglutinans

Class: Amino-acid biosynthesis. Proteins placed by automatic annotation (unreviewed entries).

Sub-pathway: L-glutamate 5-semialdehyde from L-glutamate
Step 1 of 2: glutamate 5-kinase (EC 2.7.2.11). Genes: proB (EGT67_00925, A0A438BJK3)
  L-glutamate + ATP = L-glutamyl 5-phosphate + ADP [RHEA:14877]
Step 2 of 2: glutamate-5-semialdehyde dehydrogenase (EC 1.2.1.41). Genes: proA (EGT67_00810, A0A3S3ALA0)
  L-glutamate 5-semialdehyde + phosphate + NADP(+) = L-glutamyl 5-phosphate + NADPH + H(+) [RHEA:19541]

Sub-pathway: L-proline from L-glutamate 5-semialdehyde
Step 1 of 1: pyrroline-5-carboxylate reductase (EC 1.5.1.2). Genes: proC (EGT67_07985, A0A438BHU0)
  L-proline + NADP(+) = (S)-1-pyrroline-5-carboxylate + NADPH + 2 H(+) [RHEA:14109]
  L-proline + NAD(+) = (S)-1-pyrroline-5-carboxylate + NADH + 2 H(+) [RHEA:14105]

Not placed at a step:
Other members. Genes: rocD (EGT67_03940, A0A3S3BXI9)
